spermidine biosynthesis I

Organism: Zea mays CML322
Source: MaizeGDB_E2P2_CML322 E2P2 pathway table (computationally predicted pathway/genome database)

Identifier: BSUBPOLYAMSYN-PWY
Synonyms: arginine degradation to spermidine; spermidine biosynthesis
Pathway class: Spermidine Biosynthesis
Part of: superpathway of polyamine biosynthesis II
Linked pathways: putrescine -> putrescine biosynthesis I -> putrescine biosynthesis III; S-adenosyl-L-methionine -> S-adenosyl-L-methionine biosynthesis
Evidence in the reference record: experimental

Summary (from the reference record of this pathway):
General Information: The polyamines (the most common of which are putrescine, spermidine and spermine) are a group of positively charged organic polycations that are involved in many biological processes, including binding to nucleic acids, stabilizing membranes, and stimulating several enzymes. In plants, polyamines have been involved in senescence and morphogenesis [PMID 11537482]. Their specific molecular functions in vivo are however not yet fully understood. putrescine and spermidine are found in all life forms, and spermine is found mostly in eukaryotes. spermidine is formed by the addition of a propylamine moiety to putrescine, catalyzed by an aminopropyltransferase termed spermidine synthase. The propylamine group is transferred from S-adenosyl 3-(methylthio)propylamine, which is produced by the action of the pyruvoyl-containing enzyme adenosylmethionine decarboxylase. The other product of the aminopropyltransferase reaction is S-methyl-5'-thioadenosine (MTA), which is recycled back to L-methionine.

Reactions in order:
1. S-adenosyl-L-methionine + H+ => S-adenosyl 3-(methylsulfanyl)propylamine + CO2 (EC 4.1.1.50; SAMDECARB-RXN)
   enzyme: adenosylmethionine decarboxylase, encoded by Zm00025ab080560, Zm00025ab104600, Zm00025ab191680, Zm00025ab325300, Zm00025ab325360, Zm00025ab442820
2. putrescine + S-adenosyl 3-(methylsulfanyl)propylamine => H+ + spermidine + S-methyl-5'-thioadenosine (EC 2.5.1.16; SPERMIDINESYN-RXN)
   enzyme: spermidine synthase, encoded by Zm00025ab098010, Zm00025ab212170, Zm00025ab239090, Zm00025ab271270, Zm00025ab316690

Genes (11): Zm00025ab080560, Zm00025ab104600, Zm00025ab191680, Zm00025ab325300, Zm00025ab325360, Zm00025ab442820, Zm00025ab098010, Zm00025ab212170, Zm00025ab239090, Zm00025ab271270, Zm00025ab316690
